A KEGG organism pathway
Organism: Pseudomonas tritici (Prokaryotes > Bacteria > other Gammaproteobacteria > Pseudomonas)
Derived from the reference map by orthology, which does not show that the pathway is active here.

Reaction sequence 1
(1) Pyruvate + Thiamin diphosphate => 2-(alpha-Hydroxyethyl)thiamine diphosphate. Pyruvate + Thiamin diphosphate <=> 2-(alpha-Hydroxyethyl)thiamine diphosphate + CO2 (R00014, EC 1.2.4.1). Catalysed by pyruvate dehydrogenase E1 component: aceE (HU722_0018450), aceE (HU722_0003210).
(2) 2-(alpha-Hydroxyethyl)thiamine diphosphate + Enzyme N6-(lipoyl)lysine <=> [Dihydrolipoyllysine-residue acetyltransferase] S-acetyldihydrolipoyllysine + Thiamin diphosphate (R03270, EC 1.2.4.1). Catalysed by pyruvate dehydrogenase E1 component: aceE.
(3) [Dihydrolipoyllysine-residue acetyltransferase] S-acetyldihydrolipoyllysine => Acetyl-CoA + Enzyme N6-(dihydrolipoyl)lysine. Acetyl-CoA + Enzyme N6-(dihydrolipoyl)lysine <=> CoA + [Dihydrolipoyllysine-residue acetyltransferase] S-acetyldihydrolipoyllysine (R02569, EC 2.3.1.12). Catalysed by pyruvate dehydrogenase E2 component (dihydrolipoyllysine-residue acetyltransferase): HU722_0012765, aceF (HU722_0003205).
* Alternative to steps 1-3: Pyruvate => Acetyl-CoA. Pyruvate + CoA + NAD+ <=> Acetyl-CoA + CO2 + NADH + H+ (R00209, EC 1.2.1.104). Catalysed by pyruvate dehydrogenase E1 component: aceE; dihydrolipoyl dehydrogenase: lpdA (HU722_0011040), lpdA (HU722_0009965); pyruvate dehydrogenase E2 component (dihydrolipoyllysine-residue acetyltransferase): HU722_0012765, aceF.
(4) Enzyme N6-(dihydrolipoyl)lysine <=> Enzyme N6-(lipoyl)lysine. Enzyme N6-(dihydrolipoyl)lysine + NAD+ <=> Enzyme N6-(lipoyl)lysine + NADH + H+ (R07618, EC 1.8.1.4). Catalysed by dihydrolipoyl dehydrogenase: lpdA.

Reaction sequence 2
(1) Octanoyl-[acp] => [Lipoyl-carrier protein E2]-N6-octanoyl-L-lysine. Octanoyl-[acp] + Lipoyl-carrier protein E2 <=> [Lipoyl-carrier protein E2]-N6-octanoyl-L-lysine + Acyl-carrier protein (R12427, EC 2.3.1.181). Catalysed by lipoyl(octanoyl) transferase: lipB (HU722_0026005).
(2) [Lipoyl-carrier protein E2]-N6-octanoyl-L-lysine => Enzyme N6-(dihydrolipoyl)lysine. [Lipoyl-carrier protein E2]-N6-octanoyl-L-lysine + [Fe-S] cluster scaffold protein carrying a [4Fe-4S]2+ cluster + 2 S-Adenosyl-L-methionine + 2 Reduced [2Fe-2S] ferredoxin + 8 H+ <=> Enzyme N6-(dihydrolipoyl)lysine + [Fe-S] cluster scaffold protein + 2 Hydrogen sulfide + 4 Fe2+ + 2 L-Methionine + 2 5'-Deoxyadenosine + 2 Oxidized [2Fe-2S] ferredoxin (R12423, EC 2.8.1.8). Catalysed by lipoyl synthase: lipA (HU722_0026000).
(3) From the substrate of step 1: Octanoyl-[acp] => [Glycine cleavage system H]-N6-octanoyl-L-lysine. Octanoyl-[acp] + Glycine cleavage system H <=> [Glycine cleavage system H]-N6-octanoyl-L-lysine + Acyl-carrier protein (R12428, EC 2.3.1.181). Catalysed by lipoyl(octanoyl) transferase: lipB.
(4) [Glycine cleavage system H]-N6-octanoyl-L-lysine => Dihydrolipoylprotein. [Glycine cleavage system H]-N6-octanoyl-L-lysine + [Fe-S] cluster scaffold protein carrying a [4Fe-4S]2+ cluster + 2 S-Adenosyl-L-methionine + 2 Reduced [2Fe-2S] ferredoxin + 8 H+ <=> Dihydrolipoylprotein + [Fe-S] cluster scaffold protein + 2 Hydrogen sulfide + 4 Fe2+ + 2 L-Methionine + 2 5'-Deoxyadenosine + 2 Oxidized [2Fe-2S] ferredoxin (R12424, EC 2.8.1.8). Catalysed by lipoyl synthase: lipA.

Reaction sequence 3
(1) Glycine + Lipoylprotein <=> [Protein]-S8-aminomethyldihydrolipoyllysine + CO2 (R03425, EC 1.4.4.2). Catalysed by glycine cleavage system P protein (glycine dehydrogenase): gcvP (HU722_0023355).
(2) [Protein]-S8-aminomethyldihydrolipoyllysine + Tetrahydrofolate <=> Dihydrolipoylprotein + 5,10-Methylenetetrahydrofolate + Ammonia (R04125, EC 2.1.2.10). Catalysed by glycine cleavage system T protein (aminomethyltransferase): HU722_0011555, HU722_0011570, gcvT (HU722_0023365), gcvT (HU722_0028340).
(3) Dihydrolipoylprotein <=> Lipoylprotein. Dihydrolipoylprotein + NAD+ <=> Lipoylprotein + NADH + H+ (R03815, EC 1.8.1.4). Catalysed by dihydrolipoyl dehydrogenase: lpdA.
(4) From the substrate of step 2: Glycine + Tetrahydrofolate => Ammonia + 5,10-Methylenetetrahydrofolate. Glycine + Tetrahydrofolate + NAD+ <=> 5,10-Methylenetetrahydrofolate + Ammonia + CO2 + NADH + H+ (R01221, EC 1.4.1.27). Catalysed by glycine cleavage system P protein (glycine dehydrogenase): gcvP; dihydrolipoyl dehydrogenase: lpdA; glycine cleavage system T protein (aminomethyltransferase): HU722_0011555, HU722_0011570, gcvT; glycine cleavage system H protein: gcvH (HU722_0023350), gcvH (HU722_0028335).

Further reactions
* Links Enzyme N6-(dihydrolipoyl)lysine + 2-Methylpropanoyl-CoA and [Dihydrolipoyllysine-residue (2-methylpropanoyl)transferase] S-(2-methylpropanoyl)dihydrolipoyllysine. 2-Methylpropanoyl-CoA + Enzyme N6-(dihydrolipoyl)lysine <=> CoA + [Dihydrolipoyllysine-residue (2-methylpropanoyl)transferase] S-(2-methylpropanoyl)dihydrolipoyllysine (R02662, EC 2.3.1.168). Catalysed by 2-oxoisovalerate dehydrogenase E2 component (dihydrolipoyl transacylase): HU722_0011045.
* Links Enzyme N6-(dihydrolipoyl)lysine + (S)-2-Methylbutanoyl-CoA and [Dihydrolipoyllysine-residue (2-methylpropanoyl)transferase] S-(2-methylbutanoyl)dihydrolipoyllysine. (S)-2-Methylbutanoyl-CoA + Enzyme N6-(dihydrolipoyl)lysine <=> CoA + [Dihydrolipoyllysine-residue (2-methylpropanoyl)transferase] S-(2-methylbutanoyl)dihydrolipoyllysine (R03174, EC 2.3.1.168). Catalysed by 2-oxoisovalerate dehydrogenase E2 component (dihydrolipoyl transacylase): HU722_0011045.
* Links Enzyme N6-(dihydrolipoyl)lysine + 3-Methylbutanoyl-CoA and [Dihydrolipoyllysine-residue (2-methylpropanoyl)transferase] S-(3-methylbutanoyl)dihydrolipoyllysine. 3-Methylbutanoyl-CoA + Enzyme N6-(dihydrolipoyl)lysine <=> CoA + [Dihydrolipoyllysine-residue (2-methylpropanoyl)transferase] S-(3-methylbutanoyl)dihydrolipoyllysine (R04097, EC 2.3.1.168). Catalysed by 2-oxoisovalerate dehydrogenase E2 component (dihydrolipoyl transacylase): HU722_0011045.
* 2-Oxoglutarate + Thiamin diphosphate => 3-Carboxy-1-hydroxypropyl-ThPP. 2-Oxoglutarate + Thiamin diphosphate <=> 3-Carboxy-1-hydroxypropyl-ThPP + CO2 (R00621, EC 1.2.4.2). Catalysed by 2-oxoglutarate dehydrogenase E1 component: HU722_0009955.
* 3-Carboxy-1-hydroxypropyl-ThPP + Enzyme N6-(lipoyl)lysine <=> [Dihydrolipoyllysine-residue succinyltransferase] S-succinyldihydrolipoyllysine + Thiamin diphosphate (R03316, EC 1.2.4.2). Catalysed by 2-oxoglutarate dehydrogenase E1 component: HU722_0009955.
* Links Thiamin diphosphate + 3-Methyl-2-oxobutanoic acid and 2-Methyl-1-hydroxypropyl-ThPP. 3-Methyl-2-oxobutanoic acid + Thiamin diphosphate <=> 2-Methyl-1-hydroxypropyl-ThPP + CO2 (R07599, EC 1.2.4.4). Catalysed by 2-oxoisovalerate dehydrogenase E1 component subunit alpha: HU722_0011055; 2-oxoisovalerate dehydrogenase E1 component subunit beta: HU722_0011050.
* Links 2-Methyl-1-hydroxypropyl-ThPP + Enzyme N6-(lipoyl)lysine and Thiamin diphosphate + [Dihydrolipoyllysine-residue (2-methylpropanoyl)transferase] S-(2-methylpropanoyl)dihydrolipoyllysine. 2-Methyl-1-hydroxypropyl-ThPP + Enzyme N6-(lipoyl)lysine <=> [Dihydrolipoyllysine-residue (2-methylpropanoyl)transferase] S-(2-methylpropanoyl)dihydrolipoyllysine + Thiamin diphosphate (R07600, EC 1.2.4.4). Catalysed by 2-oxoisovalerate dehydrogenase E1 component subunit alpha: HU722_0011055; 2-oxoisovalerate dehydrogenase E1 component subunit beta: HU722_0011050.
* Links Thiamin diphosphate + 4-Methyl-2-oxopentanoate and 3-Methyl-1-hydroxybutyl-ThPP. 4-Methyl-2-oxopentanoate + Thiamin diphosphate <=> 3-Methyl-1-hydroxybutyl-ThPP + CO2 (R07601, EC 1.2.4.4). Catalysed by 2-oxoisovalerate dehydrogenase E1 component subunit alpha: HU722_0011055; 2-oxoisovalerate dehydrogenase E1 component subunit beta: HU722_0011050.
* Links 3-Methyl-1-hydroxybutyl-ThPP + Enzyme N6-(lipoyl)lysine and Thiamin diphosphate + [Dihydrolipoyllysine-residue (2-methylpropanoyl)transferase] S-(3-methylbutanoyl)dihydrolipoyllysine. 3-Methyl-1-hydroxybutyl-ThPP + Enzyme N6-(lipoyl)lysine <=> [Dihydrolipoyllysine-residue (2-methylpropanoyl)transferase] S-(3-methylbutanoyl)dihydrolipoyllysine + Thiamin diphosphate (R07602, EC 1.2.4.4). Catalysed by 2-oxoisovalerate dehydrogenase E1 component subunit alpha: HU722_0011055; 2-oxoisovalerate dehydrogenase E1 component subunit beta: HU722_0011050.
* Links Thiamin diphosphate + (S)-3-Methyl-2-oxopentanoic acid and 2-Methyl-1-hydroxybutyl-ThPP. (S)-3-Methyl-2-oxopentanoic acid + Thiamin diphosphate <=> 2-Methyl-1-hydroxybutyl-ThPP + CO2 (R07603, EC 1.2.4.4). Catalysed by 2-oxoisovalerate dehydrogenase E1 component subunit alpha: HU722_0011055; 2-oxoisovalerate dehydrogenase E1 component subunit beta: HU722_0011050.
* Links 2-Methyl-1-hydroxybutyl-ThPP + Enzyme N6-(lipoyl)lysine and Thiamin diphosphate + [Dihydrolipoyllysine-residue (2-methylpropanoyl)transferase] S-(2-methylbutanoyl)dihydrolipoyllysine. 2-Methyl-1-hydroxybutyl-ThPP + Enzyme N6-(lipoyl)lysine <=> [Dihydrolipoyllysine-residue (2-methylpropanoyl)transferase] S-(2-methylbutanoyl)dihydrolipoyllysine + Thiamin diphosphate (R07604, EC 1.2.4.4). Catalysed by 2-oxoisovalerate dehydrogenase E1 component subunit alpha: HU722_0011055; 2-oxoisovalerate dehydrogenase E1 component subunit beta: HU722_0011050.
* [Dihydrolipoyllysine-residue succinyltransferase] S-glutaryldihydrolipoyllysine => Enzyme N6-(dihydrolipoyl)lysine + Glutaryl-CoA. Glutaryl-CoA + Enzyme N6-(dihydrolipoyl)lysine <=> CoA + [Dihydrolipoyllysine-residue succinyltransferase] S-glutaryldihydrolipoyllysine (R02571, EC 2.3.1.61). Catalysed by 2-oxoglutarate dehydrogenase E2 component (dihydrolipoamide succinyltransferase): odhB (HU722_0009960).
* [Dihydrolipoyllysine-residue succinyltransferase] S-succinyldihydrolipoyllysine => Succinyl-CoA + Enzyme N6-(dihydrolipoyl)lysine. Succinyl-CoA + Enzyme N6-(dihydrolipoyl)lysine <=> CoA + [Dihydrolipoyllysine-residue succinyltransferase] S-succinyldihydrolipoyllysine (R02570, EC 2.3.1.61). Catalysed by 2-oxoglutarate dehydrogenase E2 component (dihydrolipoamide succinyltransferase): odhB.

Name of this pathway: Lipoic acid metabolism - Pseudomonas tritici
KEGG pathway ptrt00785
Class: Metabolism > Metabolism of cofactors and vitamins

Modules complete in this genome
* Glycine cleavage system (M00621)
* Pyruvate oxidation, pyruvate => acetyl-CoA (M00307)
* Lipoic acid biosynthesis, plants and bacteria, octanoyl-ACP => dihydrolipoyl-E2/H (M00881)
